# Amino sugar and nucleotide sugar metabolism - Anopheles gambiae (malaria mosquito)
KEGG pathway aga00520
Organism: Anopheles gambiae (malaria mosquito) (Eukaryotes > Animals > Insects > Diptera)
Derived from the reference map by orthology, which does not show that the pathway is active here.
Class: Metabolism > Glycan biosynthesis and metabolism

UDP-GlcNAc biosynthesis, eukaryotes, Fru-6P => UDP-GlcNAc (module M00892, complete in this genome):
Step 1: D-Fructose 6-phosphate => D-Glucosamine 6-phosphate. L-Glutamine + D-Fructose 6-phosphate <=> L-Glutamate + D-Glucosamine 6-phosphate (R00768, EC 2.6.1.16). Catalysed by glutamine---fructose-6-phosphate transaminase (isomerizing): 1270588.
Step 2: D-Glucosamine 6-phosphate => N-Acetyl-D-glucosamine 6-phosphate. Acetyl-CoA + D-Glucosamine 6-phosphate <=> CoA + N-Acetyl-D-glucosamine 6-phosphate (R02058, EC 2.3.1.4). Catalysed by glucosamine-phosphate N-acetyltransferase: Gnpnat (1278892).
Step 3: N-Acetyl-D-glucosamine 6-phosphate <=> N-Acetyl-alpha-D-glucosamine 1-phosphate (R08193, EC 5.4.2.3). Catalysed by phosphoacetylglucosamine mutase: nst (1269916).
Step 4: N-Acetyl-alpha-D-glucosamine 1-phosphate => UDP-N-acetyl-alpha-D-glucosamine. UTP + N-Acetyl-alpha-D-glucosamine 1-phosphate <=> Diphosphate + UDP-N-acetyl-alpha-D-glucosamine (R00416, EC 2.7.7.23). Catalysed by UDP-N-acetylglucosamine/UDP-N-acetylgalactosamine diphosphorylase: mmy (1278066).

GDP-Man biosynthesis, Fru-6P => GDP-Man (module M01000, complete in this genome):
Step 1: D-Fructose 6-phosphate <=> D-Mannose 6-phosphate. D-Mannose 6-phosphate <=> D-Fructose 6-phosphate (R00772, EC 5.3.1.8). Catalysed by mannose-6-phosphate isomerase: Mpi (1272223).
Step 2: D-Mannose 6-phosphate <=> D-Mannose 1-phosphate (R01818, EC 5.4.2.8). Catalysed by phosphomannomutase: Pmm2 (1270587).
Step 3: D-Mannose 1-phosphate <=> GDP-mannose. GTP + D-Mannose 1-phosphate <=> Diphosphate + GDP-mannose (R00885, EC 2.7.7.13). Catalysed by mannose-1-phosphate guanylyltransferase: Gmppb (5667582), Gmppa (3291416).

UDP-Glc biosynthesis, Glc => UDP-Glc (module M00549, complete in this genome):
Step 1: alpha-D-Glucose => alpha-D-Glucose 6-phosphate. ATP + alpha-D-Glucose <=> ADP + alpha-D-Glucose 6-phosphate (R01786, EC 2.7.1.1). Catalysed by hexokinase: Hex-A (1270715).
Step 2: alpha-D-Glucose 6-phosphate <=> D-Glucose 1-phosphate. D-Glucose 1-phosphate <=> alpha-D-Glucose 6-phosphate (R00959, EC 5.4.2.2). Catalysed by phosphoglucomutase: Pgm1 (1276527).
Step 3: D-Glucose 1-phosphate <=> UDP-glucose. UTP + D-Glucose 1-phosphate <=> Diphosphate + UDP-glucose (R00289, EC 2.7.7.9). Catalysed by UTP--glucose-1-phosphate uridylyltransferase: UGP (1281916).

UDP-Gal biosynthesis, Gal => UDP-Gal (module M00554, complete in this genome):
Step 1: alpha-D-Galactose => alpha-D-Galactose 1-phosphate. ATP + alpha-D-Galactose <=> ADP + alpha-D-Galactose 1-phosphate (R01092, EC 2.7.1.6). Catalysed by galactokinase: 1273050.
Step 2: alpha-D-Galactose 1-phosphate <=> UDP-alpha-D-galactose. UDP-glucose + alpha-D-Galactose 1-phosphate <=> D-Glucose 1-phosphate + UDP-alpha-D-galactose (R00955, EC 2.7.7.12). Catalysed by UDPglucose--hexose-1-phosphate uridylyltransferase: Galt (1274595).

UDP-Xyl/L-Ara biosynthesis, UDP-Glc => UDP-Xyl => UDP-L-Ala (module M00997, partly present):
Step 1: UDP-glucose => UDP-glucuronate. UDP-glucose + H2O + 2 NAD+ <=> UDP-glucuronate + 2 NADH + 2 H+ (R00286, EC 1.1.1.22). Catalysed by UDPglucose 6-dehydrogenase: sgl (1277130).
Step 2: UDP-glucuronate => UDP-D-xylose. UDP-glucuronate <=> UDP-D-xylose + CO2 (R01384, EC 4.1.1.35). Catalysed by UDP-glucuronate decarboxylase: Uxs (1274113).
Step 3: UDP-D-xylose <=> UDP-L-arabinose. Reaction R01473. No gene is listed for this step.

Further reactions:
* N-Acetyl-alpha-D-galactosamine 1-phosphate <=> UDP-N-acetyl-D-galactosamine. UTP + N-Acetyl-alpha-D-galactosamine 1-phosphate <=> Diphosphate + UDP-N-acetyl-D-galactosamine (R10183, EC 2.7.7.83). Catalysed by UDP-N-acetylglucosamine/UDP-N-acetylgalactosamine diphosphorylase: mmy.
* N-Acetyl-D-glucosamine => N-Acetyl-D-glucosamine 6-phosphate. ATP + N-Acetyl-D-glucosamine <=> ADP + N-Acetyl-D-glucosamine 6-phosphate (R01201, EC 2.7.1.59). Catalysed by N-acetylglucosamine kinase: 1272020.
* UDP-glucose <=> UDP-alpha-D-galactose (R00291, EC 5.1.3.2). Catalysed by UDP-glucose 4-epimerase: 1275512, Gale (1280425).
* D-Glucosamine 6-phosphate => D-Fructose 6-phosphate. D-Glucosamine 6-phosphate + H2O <=> D-Fructose 6-phosphate + Ammonia (R00765, EC 3.5.99.6). Catalysed by glucosamine-6-phosphate deaminase: Oscillin (1280268).
* UDP-N-acetyl-alpha-D-glucosamine => Chitin. UDP-N-acetyl-alpha-D-glucosamine + Chitin <=> UDP + Chitin (R02335, EC 2.4.1.16). Catalysed by chitin synthase: 1281963, kkv (1281426).
* Chitin => N-Acetyl-D-glucosamine. Chitin + H2O <=> N-Acetyl-D-glucosamine + Chitin (R01206, EC 3.2.1.14). Catalysed by chitinase: 1275420, 1276046, Cht2 (1276319), 1276757, 1277025, 11175545, 11175811, 11175960, 11175507, 5667101, 1280007, Cht7 (1270181), 133391783, 133391798, 3291753, 3291752, 133393597, 5666829, 4577133, 4578142, 1271808.
* N-Acetyl-D-glucosamine 6-phosphate => D-Glucosamine 6-phosphate. N-Acetyl-D-glucosamine 6-phosphate + H2O <=> D-Glucosamine 6-phosphate + Acetate (R02059, EC 3.5.1.25). Catalysed by N-acetylglucosamine-6-phosphate deacetylase: 1273617.
* Chitin => Chitobiose. Chitin + H2O <=> Chitobiose + Chitin (R02334, EC 3.2.1.14). Catalysed by chitinase: 1275420, 1276046, Cht2, 1276757, 1277025, 11175545, 11175811, 11175960, 11175507, 5667101, 1280007, Cht7, 133391783, 133391798, 3291753, 3291752, 133393597, 5666829, 4577133, 4578142, 1271808.
* Chitobiose => N-Acetyl-D-glucosamine. Chitobiose + H2O <=> 2 N-Acetyl-D-glucosamine (R00022, EC 3.2.1.52). Catalysed by hexosaminidase: Hexo1 (1276083), 1279486, Hexo2 (1268907).
* alpha-D-Glucose 6-phosphate <=> beta-D-Fructose 6-phosphate (R02740, EC 5.3.1.9). Catalysed by glucose-6-phosphate isomerase: Pgi (1280518).
* alpha-D-Glucose 6-phosphate <=> D-Fructose 6-phosphate (R13199, EC 5.3.1.9). Catalysed by glucose-6-phosphate isomerase: Pgi.
* GDP-L-fucose <=> GDP-4-dehydro-6-deoxy-D-mannose. GDP-L-fucose + NADP+ <=> GDP-4-dehydro-6-deoxy-D-mannose + NADPH + H+ (R05692, EC 1.1.1.271). Catalysed by GDP-L-fucose synthase: Gmer (1277859).
* N-Acetyl-D-galactosamine => N-Acetyl-alpha-D-galactosamine 1-phosphate. N-Acetyl-D-galactosamine + ATP <=> N-Acetyl-alpha-D-galactosamine 1-phosphate + ADP (R08967, EC 2.7.1.157). Catalysed by N-acetylgalactosamine kinase: 1275838, 1275839.

Other genes on the map:
* NANS (133390932): sialic acid synthase [K05304; EC 2.5.1.56, 2.5.1.57, 2.5.1.132]
* 3291013: N-acylneuraminate-9-phosphatase [K01097; EC 3.1.3.29]
* 1269533: N-acetylneuraminate lyase A [K01639; EC 4.1.3.3]
* Csas (1274672): N-acylneuraminate cytidylyltransferase isoform X1 [K21749; EC 2.7.7.43, 2.7.7.92]
* 1281297: NADH-cytochrome b5 reductase-like [K00326; EC 1.6.2.2]
* 1270621: cytochrome b5 reductase 4 isoform X1 [K00326; EC 1.6.2.2]
* 1270632: NADH-cytochrome b5 reductase 3 isoform X1 [K00326; EC 1.6.2.2]
* Gmd (1270281): GDP-mannose 4,6 dehydratase [K01711; EC 4.2.1.47]

Modules complete in this genome:
* UDP-Glc biosynthesis, Glc => UDP-Glc (M00549)
* UDP-Gal biosynthesis, Gal => UDP-Gal (M00554)
* UDP-GlcNAc biosynthesis, eukaryotes, Fru-6P => UDP-GlcNAc (M00892)
* UDP-GlcNAc biosynthesis, GlcNAc => UDP-GlcNAc (M01003)
* GDP-Man biosynthesis, Man => GDP-Man (M01015)
* GDP-Man biosynthesis, Fru-6P => GDP-Man (M01000)
